EMBL GEMs Streptococcus halotolerans HTS9, a genome-scale metabolic model of Streptococcus halotolerans HTS9: subsystems with one or two reactions
The model file names no subsystems; reactions are grouped by the subsystem or pathway that their identifiers have in BiGG, VMH, KEGG or MetaCyc, so a group may be only a fragment of its pathway.

Carbohydrate Metabolism
1. Acetolactate decarboxylase (ACLDC), EC 4.1.1.5
   (S)-2-Acetolactate + H+ -> CO2 + R Acetoin  (cytosol)
   Genes: WP_062708945.1

Pyruvate Met
1. Acylphosphatase (2) (ACYP_2), EC 3.6.1.7
   Acetyl phosphate + H2O -> Acetate + H+ + Phosphate  (cytosol)
   Genes: WP_062711966.1

Nucleotides
1. Adenylate kinase (d form) (ADKd)
   DAMP + DATP <-> 2 DADP  (cytosol)
   Genes: WP_062710662.1
2. Adenylate kinase (CPK1)
   CMP + CTP <-> 2 CDP  (cytosol)

IMP Biosynthesis
1. Phosphoribosylaminoimidazole carboxylase (AIRCr), EC 4.1.1.21
   5-amino-1-(5-phospho-D-ribosyl)imidazole + CO2 <-> 5-amino-1-(5-phospho-D-ribosyl)imidazole-4-carboxylate + H+  (cytosol)

Glycerolipid metabolism
1. Alcohol dehydrogenase  glycerol  NADP (ALCD19y), EC 1.1.1.72
   D-Glyceraldehyde + H+ + NADPH -> Glycerol + NADP+  (cytosol)
   Genes: WP_062709630.1 or WP_062710022.1

Redox Metabolism
1. Aldehyde dehydrogenase  formaldehyde  NAD (ALDD1), EC 1.2.1.46
   Formaldehyde + H2O + NAD+ -> Formate + 2 H+ + NADH  (cytosol)
   Genes: WP_062708283.1

Ubiquinone Biosynthesis
1. S-adenosylmethione:2-demthylmenaquinone methyltransferase (menaquinone 8) (AMMQT8)
   2-Demethylmenaquinone 8 + S-Adenosyl-L-methionine + H+ -> S-Adenosyl-L-homocysteine + Menaquinol 8  (cytosol)

ARG transport
1. Arginine/ornithine antiporter (ARGORNt7)
   Ornithine [cytosol] + L-Arginine [extracellular space] <-> L-Arginine [cytosol] + Ornithine [extracellular space]
   Genes: WP_062710896.1

Glycine, serine and threonine metabolism
1. Betaine-homocysteine S-methyltransferase (BHMT), EC 2.1.1.5
   Glycine betaine + L-Homocysteine -> L-Methionine + N,N-Dimethylglycine  (cytosol)
2. DMGDH
   FAD + H2O + N,N-Dimethylglycine <-> FADH2 + Formaldehyde + Sarcosine  (cytosol)

Nitrogen metabolism
1. Carbamate kinase (CBMKr), EC 2.7.2.2
   ATP + CO2 + Ammonium <-> ADP + Carbamoyl phosphate + 2 H+  (cytosol)
   Genes: WP_062710878.1 or WP_062710899.1
2. Nitrite Reductase (Ubiquinole-8, periplasm) (NTRIR3pp)
   3 Ubiquinol-8 [cytosol] + 2 H+ [periplasm] + Nitrite [periplasm] -> 3 Ubiquinone-8 [cytosol] + 2 H2O [periplasm] + Ammonium [periplasm]

Alternate Carbon and Nitrogen source, Amines and Polyamines Metabolism
1. CHOLINE-SULFATASE-RXN (CHOLSH), EC 3.1.6.6
   H2O + Choline sulfate -> Choline + H+ + Sulfate  (cytosol)

Secondary transporters
1. Chorismate transport inout via proton symport (CHORt2)
   H+ [extracellular space] + Chorismate [extracellular space] <-> Chorismate [cytosol] + H+ [cytosol]
2. D sorbitol transport in via proton symport (SBTt2)
   H+ [extracellular space] + D-Sorbitol [extracellular space] -> H+ [cytosol] + D-Sorbitol [cytosol]
   Genes: WP_062707367.1

Membrane bioenergetics
1. Menaquinol oxidase  71 protons (CYTB_B2)
   2 H+ [cytosol] + 0.5 O2 [cytosol] + Menaquinol 7 [cytosol] -> H2O [cytosol] + 2 H+ [extracellular space] + Menaquinone 7 [cytosol]
   Genes: WP_062708259.1 and WP_062708261.1
2. NADH dehydrogenase  Menaquinone 7  no proton (NADH4)
   H+ + NADH + Menaquinone 7 -> NAD+ + Menaquinol 7  (cytosol)
   Genes: WP_062708257.1 or WP_062708277.1

Purine metabolism
1. Deoxyadenosine kinase (DADNK), EC 2.7.1.76
   ATP + Deoxyadenosine -> ADP + DAMP + H+  (cytosol)
   Genes: WP_062708100.1

Other Amino Acid Metabolism
1. D amino acid oxidase (DALAOX), EC 1.4.3.3
   D-Alanine + H2O + O2 -> Hydrogen peroxide + Ammonium + Pyruvate  (cytosol)
   Genes: WP_062708972.1

Polyprenyl Metabolism
1. Decaprenyl synthase (DPPS), EC 2.5.1.91
   Farnesyl diphosphate + 7 Isopentenyl diphosphate -> 7 Diphosphate + All trans Decaprenyl diphosphate  (cytosol)
2. Undecaprenyl-diphosphate synthase (UDPDPS)
   Isopentenyl diphosphate + All trans Decaprenyl diphosphate -> Diphosphate + Undecaprenyl diphosphate  (cytosol)
   Genes: WP_062710333.1

Fructose and mannose metabolism
1. D Fructose 1 phosphate D glyceraldehyde 3 phosphate lyase (FBA2), EC 4.1.2.13
   D-Fructose 1-phosphate <-> Dihydroxyacetone phosphate + D-Glyceraldehyde  (cytosol)
   Genes: WP_062711647.1
2. D sorbitol dehydrogenase  D fructose producing (SBTD_D2), EC 1.1.1.15
   NAD+ + D-Sorbitol -> D-Fructose + H+ + NADH  (cytosol)

Glutamate metabolism
1. Glutamine synthetase (GLNS), EC 6.3.1.2
   ATP + L-Glutamate + Ammonium -> ADP + L-Glutamine + H+ + Phosphate  (cytosol)
   Genes: WP_062711515.1
2. Glutamate dehydrogenase (NADP) (GLUDy), EC 1.4.1.4
   L-Glutamate + H2O + NADP+ <-> 2-Oxoglutarate + H+ + NADPH + Ammonium  (cytosol)
   Genes: WP_062708029.1

Glyoxylate Metabolism
1. Glycerate kinase (GLYCK), EC 2.7.1.31
   ATP + (R)-Glycerate -> 3-Phospho-D-glycerate + ADP + H+  (cytosol)
   Genes: WP_062711266.1

Glyoxylate and dicarboxylate metabolism
1. Glycine oxidase (GLYO1), EC 1.4.3.19, 1.4.3.3
   Glycine + H2O + O2 -> Glyoxylate + Hydrogen peroxide + Ammonium  (cytosol)
   Genes: WP_062708972.1
2. Serine-glyoxilate aminotransferase (SPT_syn), EC 2.6.1.45
   Glyoxylate + L-Serine <-> Glycine + Hydroxypyruvate  (cytosol)

Calvin cycle/Pentose phosphate pathway
1. Glyoxalase I; Ni-dependent (GLYOX_1), EC 4.4.1.5
   (R)-S-Lactoylglutathione <-> Reduced glutathione + Methylglyoxal  (cytosol)
   Genes: WP_062708023.1

1 2 Propanediol Catabolism
1. Methylmalonate-semialdehyde dehydrogenase (propanol) (MMSAD2), EC 1.2.1.87
   CoA + NAD+ + Propanal <-> H+ + NADH + Propanoyl-CoA  (cytosol)

Sulfur metabolism
1. Metanesulfonate reductase  NADPH2 (MSULR), EC 1.8.2.2
   3 H2O + 3 NADP+ + Methanethiol <-> 4 H+ + Methanesulfonate + 3 NADPH  (cytosol)

Nicotinate and nicotinamide metabolism
1. NAPRTase (NAPRT), EC 2.4.2.11
   H+ + Nicotinate + 5-Phospho-alpha-D-ribose 1-diphosphate -> Nicotinate D-ribonucleotide + Diphosphate  (cytosol)
   Genes: WP_062711887.1

Biomass and maintenance functions
1. Nucleoside-triphosphatase (ATP) (NTP1), EC 3.6.4.9
   ATP + H2O -> ADP + H+ + Phosphate  (cytosol)
   Genes: WP_062710809.1 or WP_062711406.1 or WP_062711475.1
2. ATP maintenance requirement (ATPM), EC 3.6.1.15, 3.6.1.3, 3.6.1.5
   ATP + H2O -> ADP + H+ + Phosphate  (cytosol)
   Genes: none (spontaneous)

Nitrite metabolism
1. NTRARz
   Nitrate + Reduced thioredoxin -> H2O + Nitrite + Oxidized thioredoxin  (cytosol)
   Genes: WP_062710503.1

Gluconeogenesis
1. Pyruvate dehydrogenase (lipoamide) (PDHa), EC 1.2.4.1
   H+ + Pyruvate + Lipoamide -> CO2 + S-Acetyldihydrolipoamide  (cytosol)
   Genes: WP_062711329.1
2. Pyruvate dehydrogenase (dihydrolipoamide) reversible (PDHbr), EC 2.3.1.12
   CoA + S-Acetyldihydrolipoamide <-> Acetyl-CoA + Dihydrolipoamide  (cytosol)

TCA cycle
1. Pyruvate dehydrogenase (dihydrolipoamide dehydrogenase) reversible (PDHcr), EC 1.8.1.4
   NAD+ + Dihydrolipoamide -> H+ + NADH + Lipoamide  (cytosol)
   Genes: WP_062711329.1

Starch metabolism
1. Pullulane hydrolysis by alpha-1,6 pullulanase and ? (PULLe)
   399 H2O + Pullulan (n=1200 repeat units, alpha-1,4 and alph-1,6 bounds) -> 400 Maltotriose  (extracellular space)
   Genes: WP_062709312.1

Pyridoxine Metabolism
1. Pyridoxal oxidase (PYDXO), EC 1.4.3.5
   2 Hydrogen peroxide + Pyridoxamine -> 2 H2O + Ammonium + 0.5 O2 + Pyridoxal  (cytosol)

ATP-driven transport
1. Raffinose transport via ABC system (import) (RAFFabc)
   ATP [cytosol] + H2O [cytosol] + Raffinose [extracellular space] -> ADP [cytosol] + H+ [cytosol] + Phosphate [cytosol] + Raffinose [cytosol]
2. L-threonine transport via ABC system (THRabc)
   ATP [cytosol] + H2O [cytosol] + L-Threonine [extracellular space] -> ADP [cytosol] + H+ [cytosol] + Phosphate [cytosol] + L-Threonine [cytosol]
   Genes: WP_062709510.1 and WP_062709513.1 and WP_062709516.1 and WP_062709519.1 and WP_062709522.1

Raffinose Metabolism
1. Raffinose hydrolyzing enzyme (RAFH), EC 3.2.1.26
   H2O + Raffinose -> D-Fructose + Melibiose  (cytosol)
   Genes: WP_062707541.1 or WP_062711239.1

Alternate Carbon source
1. Raffinose hydrolase (RAFHpp), EC 3.2.1.26
   H2O + Raffinose -> D-Fructose + Melibiose  (periplasm)
   Genes: WP_062707541.1

Alanine, aspartate and glutamate metabolism
1. Serine-pyruvate aminotransferase (SPTc), EC 2.6.1.51
   Pyruvate + L-Serine <-> L-Alanine + Hydroxypyruvate  (cytosol)

Oxidoreduction of electron transfer metabolites
1. Succinyl-coA reductase (NADPH) (SSCOARy), EC 1.2.1.76
   H+ + NADPH + Succinyl-CoA <-> CoA + NADP+ + Succinic semialdehyde  (cytosol)
   Genes: WP_062707672.1

Lipopolysaccharide biosynthesis
1. DTDP-4-dehydrorhamnose reductase (TDPDRRr), EC 1.1.1.133
   DTDP-L-rhamnose + NADP+ <-> DTDP-4-dehydro-6-deoxy-L-mannose + H+ + NADPH  (cytosol)
   Genes: WP_062709197.1

Cofactor and Prosthetic Group Metabolism
1. Hydrogen peroxide reductase (thioredoxin) (THIORDXi), EC 1.11.1.16
   Hydrogen peroxide + Reduced thioredoxin -> 2 H2O + Oxidized thioredoxin  (cytosol)
   Genes: WP_062710503.1 and WP_062710585.1

Glycine, serine, alanine, and threonine metabolism
1. L-allo-Threonine Aldolase (THRA2i), EC 4.1.2.5
   L-Allo-threonine -> Acetaldehyde + Glycine  (cytosol)
   Genes: WP_062708527.1
2. Threonine aldolase (THRAi), EC 4.1.2.5
   L-Threonine -> Acetaldehyde + Glycine  (cytosol)
   Genes: WP_062708527.1 or WP_062711540.1

Thiamine metabolism
1. Thiaminase (TMN), EC 3.5.99.2
   H2O + Thiamin -> 4-Amino-5-hydroxymethyl-2-methylpyrimidine + 4-Methyl-5-(2-hydroxyethyl)-thiazole + H+  (cytosol)

Aminosugar metabolism
1. UDP-N-acetyl-D-glucosamine 2-epimerase (Hydrolysis) (UAG2EMA), EC 5.1.3.7
   H2O + UDP-N-acetyl-D-glucosamine -> N-Acetyl-D-mannosamine + H+ + UDP  (cytosol)
   Genes: WP_062708334.1